L-asparagine biosynthesis in Dielma fastidiosa

Class: Amino-acid biosynthesis. Proteins placed by automatic annotation (unreviewed entries).

Sub-pathway: L-asparagine from L-aspartate (ammonia route)
Step 1 of 1: aspartate--ammonia ligase (EC 6.3.1.1). Genes: asnA (DES51_103236, A0A2V2FCF5)
  L-aspartate + NH4(+) + ATP = L-asparagine + AMP + diphosphate + H(+) [RHEA:11372]
